Organism: Oryza sativa ssp. indica
Source: MapMan bin assignment (PLAZA 5.0)

Genes assigned to this bin (2):
- OsR498G0204647200.01
- OsR498G0612294900.01

MapMan bin: Lipid metabolism > glycerolipid biosynthesis > triacylglycerol > acyl-CoA:diacylglycerol acyltransferase activities > acyl-CoA:diacylglycerol acyltransferase (DGAT2)
Identifier: 5.2.3.1.2
Parent bin: Lipid metabolism > glycerolipid biosynthesis > triacylglycerol > acyl-CoA:diacylglycerol acyltransferase activities
